Protein modification > glycosylation > N-linked glycosylation > DPMS dolichol-phosphate-mannose synthase complex > membrane-anchor component DPMS2
Pisum sativum, MapMan bin assignment (PLAZA 5.0)

Identifier: 18.1.1.2.2
Parent bin: Protein modification > glycosylation > N-linked glycosylation > DPMS dolichol-phosphate-mannose synthase complex

Genes assigned to this bin (1):
- Psat4g122960
